A KEGG organism pathway
Organism: Manis javanica (Malayan pangolin) (Eukaryotes > Animals > Mammals > Pholidota)
Projected from a reference pathway through KEGG orthologs, so not all of it need apply to this organism.

Reaction sequence 1
Step 1: D-Mannose => D-Mannose 6-phosphate. ATP + D-Mannose <=> ADP + D-Mannose 6-phosphate (R01326, EC 2.7.1.1). Catalysed by hexokinase: HKDC1 (108388525), HK2 (108389977), HK1 (108395133), HK3 (108402203).
Step 2: D-Mannose 6-phosphate <=> D-Mannose 1-phosphate (R01818, EC 5.4.2.8). Catalysed by phosphomannomutase: PMM2 (108398940), PMM1 (108399624), 118970195.
Step 3: D-Mannose 1-phosphate => GDP-mannose. GTP + D-Mannose 1-phosphate <=> Diphosphate + GDP-mannose (R00885, EC 2.7.7.13). Catalysed by mannose-1-phosphate guanylyltransferase: GMPPB (108393343), GMPPA (108396183).

Reaction sequence 2
Step 1: GDP-mannose => GDP-4-dehydro-6-deoxy-D-mannose. GDP-mannose <=> GDP-4-dehydro-6-deoxy-D-mannose + H2O (R00888, EC 4.2.1.47). Catalysed by GDPmannose 4,6-dehydratase: GMDS (108404586).
Step 2: GDP-4-dehydro-6-deoxy-D-mannose => GDP-L-fucose. GDP-L-fucose + NADP+ <=> GDP-4-dehydro-6-deoxy-D-mannose + NADPH + H+ (R05692, EC 1.1.1.271). Catalysed by GDP-L-fucose synthase: GFUS (108402836).

Further reactions
  D-Fructose 6-phosphate <=> D-Mannose 6-phosphate. D-Mannose 6-phosphate <=> D-Fructose 6-phosphate (R00772, EC 5.3.1.8). Catalysed by mannose-6-phosphate isomerase: MPI (108402085).
  D-Fructose => D-Fructose 6-phosphate. ATP + D-Fructose <=> ADP + D-Fructose 6-phosphate (R00760, EC 2.7.1.1). Catalysed by hexokinase: HKDC1, HK2, HK1, HK3.
  D-Fructose 6-phosphate => D-Fructose 1,6-bisphosphate. ATP + D-Fructose 6-phosphate <=> ADP + D-Fructose 1,6-bisphosphate (R00756, EC 2.7.1.11). Catalysed by 6-phosphofructokinase 1: PFKP (108385546), PFKM (108403008), PFKL (108403213).
  D-Fructose 1,6-bisphosphate => D-Fructose 6-phosphate. D-Fructose 1,6-bisphosphate + H2O <=> D-Fructose 6-phosphate + Orthophosphate (R00762, EC 3.1.3.11). Catalysed by fructose-1,6-bisphosphatase I: FBP2 (108393437), FBP1 (108393438).
  D-Fructose 1,6-bisphosphate <=> D-Glyceraldehyde 3-phosphate. D-Fructose 1,6-bisphosphate <=> Glycerone phosphate + D-Glyceraldehyde 3-phosphate (R01068, EC 4.1.2.13). Catalysed by fructose-bisphosphate aldolase, class I: ALDOC (108396864), ALDOB (108397383), ALDOA (108398466).
  D-Glyceraldehyde 3-phosphate <=> Glycerone phosphate (R01015, EC 5.3.1.1). Catalysed by triosephosphate isomerase (TIM): TPI1 (108389830).
  beta-D-Fructose 2,6-bisphosphate => D-Fructose 6-phosphate. beta-D-Fructose 2,6-bisphosphate + H2O <=> D-Fructose 6-phosphate + Orthophosphate (R00763, EC 3.1.3.46). Catalysed by 6-phosphofructo-2-kinase / fructose-2,6-biphosphatase 3: PFKFB3 (108403360); fructose-2,6-bisphosphatase: TIGAR (108391339); 6-phosphofructo-2-kinase / fructose-2,6-biphosphatase 2: PFKFB2 (108386644).
  D-Fructose => D-Fructose 1-phosphate. ATP + D-Fructose <=> ADP + D-Fructose 1-phosphate (R00866, EC 2.7.1.3). Catalysed by ketohexokinase: KHK (108391207).
  D-Fructose 1-phosphate <=> Glycerone phosphate + D-Glyceraldehyde (R02568, EC 4.1.2.13). Catalysed by fructose-bisphosphate aldolase, class I: ALDOC, ALDOB, ALDOA.
  D-Glyceraldehyde => D-Glyceraldehyde 3-phosphate. ATP + D-Glyceraldehyde <=> ADP + D-Glyceraldehyde 3-phosphate (R01059, EC 2.7.1.28). Catalysed by triose/dihydroxyacetone kinase / FAD-AMP lyase (cyclizing): TKFC (108392383).
  beta-D-Fructose 2,6-bisphosphate => beta-D-Fructose 6-phosphate. beta-D-Fructose 2,6-bisphosphate + H2O <=> beta-D-Fructose 6-phosphate + Orthophosphate (R02731, EC 3.1.3.46). Catalysed by 6-phosphofructo-2-kinase / fructose-2,6-biphosphatase 3: PFKFB3; fructose-2,6-bisphosphatase: TIGAR.
  D-Sorbitol <=> D-Fructose. D-Sorbitol + NAD+ <=> D-Fructose + NADH + H+ (R00875, EC 1.1.1.14). Catalysed by L-iditol 2-dehydrogenase: SORD (108400253).
  D-Sorbitol <=> alpha-D-Glucose. D-Sorbitol + NADP+ <=> alpha-D-Glucose + NADPH + H+ (R01787, EC 1.1.1.21). Catalysed by aldehyde reductase: AKR1B1 (108400068).
  L-Fucose => L-Fucose 1-phosphate. ATP + L-Fucose <=> ADP + L-Fucose 1-phosphate (R03161, EC 2.7.1.52). Catalysed by fucokinase: FCSK (108397075).
  L-Fucose 1-phosphate <=> GDP-L-fucose. GTP + L-Fucose 1-phosphate <=> Diphosphate + GDP-L-fucose (R01951, EC 2.7.7.30). Catalysed by fucose-1-phosphate guanylyltransferase: FPGT (108401569).
  L-Fucose => L-Fucono-1,5-lactone. L-Fucose + NAD+ <=> L-Fucono-1,5-lactone + NADH + H+ (R08926, EC 1.1.1.122). Catalysed by D-threo-aldose 1-dehydrogenase: HSD17B14 (108400321).
  L-Fuconate => 2-Dehydro-3-deoxy-L-fuconate. L-Fuconate <=> 2-Dehydro-3-deoxy-L-fuconate + H2O (R03688, EC 4.2.1.68). Catalysed by L-fuconate dehydratase: ENOSF1 (108396835).
  alpha-L-Fucopyranose <=> beta-L-Fucopyranose (R10764, EC 5.1.3.29). Catalysed by L-fucose mutarotase: FUOM (108395406).

Name of this pathway: Fructose and mannose metabolism - Manis javanica (Malayan pangolin)
KEGG pathway mjv00051
Class: Metabolism > Carbohydrate metabolism

Modules complete in this genome
  GDP-L-Fuc biosynthesis, GDP-Man => GDP-L-Fuc (M01016)
  GDP-Man biosynthesis, Man => GDP-Man (M01015)
  GDP-Man biosynthesis, Fru-6P => GDP-Man (M01000)
